Organism: Sorghum bicolor
Source: MapMan bin assignment (PLAZA 5.0)

Genes assigned to this bin (6):
- LOC8057107 (cycloartenol-C-24-methyltransferase 1)
- LOC8081208 (cycloartenol-C-24-methyltransferase 1)
- LOC8064726 (cycloartenol-C-24-methyltransferase 1)
- LOC8078421 (cycloartenol-C-24-methyltransferase 1)
- Sobic.001G046600
- LOC8057407 (24-methylenesterol C-methyltransferase 2)

MapMan bin: Lipid metabolism > phytosterol biosynthesis > plant sterol pathway > sterol C-24 methyltransferase
Identifier: 5.5.1.1
Parent bin: Lipid metabolism > phytosterol biosynthesis > plant sterol pathway
